Ribosome 30S subunit in Ignavibacterium album JCM 16511

Genome GCF_000258405.1 (Other_Bacteria); 20 of 21 orthologous groups present.

- RpsA, Ribosomal protein S1 (COG0539): IALB_RS05285 (WP_014559927.1, 608 aa)
- RpsB, Ribosomal protein S2 (COG0052): IALB_RS03440 (WP_014559566.1, 278 aa)
- RpsC, Ribosomal protein S3 (COG0092): IALB_RS04585 (WP_014559785.1, 213 aa)
- RpsD, Ribosomal protein S4 or related protein (COG0522): IALB_RS04685 (WP_014559805.1, 208 aa)
- RpsE, Ribosomal protein S5 (COG0098): IALB_RS04645 (WP_014559796.1, 172 aa)
- RpsF, Ribosomal protein S6 (COG0360): IALB_RS02910 (WP_014559463.1, 140 aa)
- RpsG, Ribosomal protein S7 (COG0049): IALB_RS04535 (WP_014559775.1, 155 aa)
- RpsH, Ribosomal protein S8 (COG0096): IALB_RS04625 (WP_014559793.1, 131 aa)
- RpsI, Ribosomal protein S9 (COG0103): IALB_RS03435 (WP_014559565.1, 128 aa)
- RpsJ, Ribosomal protein S10 (COG0051): IALB_RS04550 (WP_014559778.1, 102 aa)
- RpsK, Ribosomal protein S11 (COG0100): IALB_RS04680 (WP_014559804.1, 128 aa)
- RpsL, Ribosomal protein S12 (COG0048): IALB_RS04530 (WP_014559774.1, 125 aa)
- RpsN, Ribosomal protein S14 (COG0199): IALB_RS04620 (WP_014559792.1, 89 aa)
- RpsO, Ribosomal protein S15P/S13E (COG0184): IALB_RS03170 (WP_014559513.1, 88 aa)
- RpsP, Ribosomal protein S16 (COG0228): IALB_RS03855 (WP_014559643.1, 133 aa)
- RpsQ, Ribosomal protein S17 (COG0186): IALB_RS04600 (WP_014559788.1, 85 aa)
- RpsR, Ribosomal protein S18 (COG0238): IALB_RS02920 (WP_014559465.1, 76 aa)
- RpsS, Ribosomal protein S19 (COG0185): IALB_RS04575 (WP_014559783.1, 94 aa)
- RpsT, Ribosomal protein S20 (COG0268): IALB_RS01755 (WP_014559229.1, 86 aa)
- RpsU, Ribosomal protein S21 (COG0828): IALB_RS11370 (WP_014561143.1, 63 aa)
Not found in this genome: RpsM (COG0099)
